L-threonine biosynthesis in Dialister micraerophilus DSM 19965

Class: Amino-acid biosynthesis. Proteins placed by automatic annotation (unreviewed entries).

Sub-pathway: L-threonine from L-aspartate
Step 1 of 5: aspartate kinase (EC 2.7.2.4). Genes: lysC (HMPREF9083_1202, F2BYD4)
  L-aspartate + ATP = 4-phospho-L-aspartate + ADP [RHEA:23776]
